Organism: Sphingobium indicum BiD32. Proteins placed by automatic annotation (unreviewed entries).

Sub-pathway: L-glutamate from L-proline
Step 2 of 2: L-glutamate gamma-semialdehyde dehydrogenase (EC 1.2.1.88); proline dehydrogenase (EC 1.5.5.2). Genes: EBBID32_37330 (N1MUQ8)
  L-glutamate 5-semialdehyde + NAD(+) + H2O = L-glutamate + NADH + 2 H(+) [RHEA:30235]
  L-proline + a quinone = (S)-1-pyrroline-5-carboxylate + a quinol + H(+) [RHEA:23784]

Pathway: L-proline degradation into L-glutamate (amino-acid degradation) in Sphingobium indicum BiD32.
